Cellular respiration > oxidative phosphorylation > cytochrome c > CCM cytochrome c maturation system (system I) > CcmABC complex > component CcmC
Petunia axillaris, MapMan bin assignment (PLAZA 5.0)

Identifier: 2.4.4.2.1.3
Parent bin: Cellular respiration > oxidative phosphorylation > cytochrome c > CCM cytochrome c maturation system (system I) > CcmABC complex

Genes assigned to this bin (1):
- Peaxi162Scf00174g01622
